Chorismate biosynthesis in Ottowia beijingensis

Class: Metabolic intermediate biosynthesis. Proteins placed by automatic annotation (unreviewed entries).

Sub-pathway: chorismate from D-erythrose 4-phosphate and phosphoenolpyruvate
Step 1 of 7: 3-deoxy-7-phosphoheptulonate synthase (EC 2.5.1.54). Genes: H0I39_09750 (A0A853IYD0)
  D-erythrose 4-phosphate + phosphoenolpyruvate + H2O = 7-phospho-2-dehydro-3-deoxy-D-arabino-heptonate + phosphate [RHEA:14717]
Step 2 of 7: 3-dehydroquinate synthase (EC 4.2.3.4). Genes: aroB (H0I39_13465, A0A853IW06)
  7-phospho-2-dehydro-3-deoxy-D-arabino-heptonate = 3-dehydroquinate + phosphate [RHEA:21968]
Step 3 of 7: 3-dehydroquinate dehydratase (EC 4.2.1.10). Genes: aroQ (H0I39_10030, A0A853INI3)
  3-dehydroquinate = 3-dehydroshikimate + H2O [RHEA:21096]
Step 4 of 7: shikimate dehydrogenase (NADP(+)) (EC 1.1.1.25). Genes: aroE (H0I39_10025, A0A853ISP4)
  shikimate + NADP(+) = 3-dehydroshikimate + NADPH + H(+) [RHEA:17737]
Step 5 of 7: shikimate kinase (EC 2.7.1.71). Genes: aroK (H0I39_13460, A0A853IPH8), aroK (H0I39_13835, A0A853IXB3)
  shikimate + ATP = 3-phosphoshikimate + ADP + H(+) [RHEA:13121]
Step 7 of 7: chorismate synthase (EC 4.2.3.5). Genes: aroC (H0I39_03235, A0A853IUK0)
  5-O-(1-carboxyvinyl)-3-phosphoshikimate = chorismate + phosphate [RHEA:21020]
